Organism: Litorivita pollutaquae. Proteins placed by automatic annotation (unreviewed entries).

Sub-pathway: 7,8-dihydrofolate from 2-amino-4-hydroxy-6-hydroxymethyl-7,8-dihydropteridine diphosphate and 4-aminobenzoate
Step 1 of 2: dihydropteroate synthase (EC 2.5.1.15). Genes: folP (DI396_01480, A0A2V4NQM7)
  (7,8-dihydropterin-6-yl)methyl diphosphate + 4-aminobenzoate = 7,8-dihydropteroate + diphosphate [RHEA:19949]
Step 2 of 2: tetrahydrofolate synthase (EC 6.3.2.17); dihydrofolate synthase (EC 6.3.2.12). Genes: DI396_12440 (A0A2V4MX81)
  (6S)-5,6,7,8-tetrahydrofolyl-(gamma-L-Glu)(n) + L-glutamate + ATP = (6S)-5,6,7,8-tetrahydrofolyl-(gamma-L-Glu)(n+1) + ADP + phosphate + H(+) [RHEA:10580]
  7,8-dihydropteroate + L-glutamate + ATP = 7,8-dihydrofolate + ADP + phosphate + H(+) [RHEA:23584]
  10-formyltetrahydrofolyl-(gamma-L-Glu)(n) + L-glutamate + ATP = 10-formyltetrahydrofolyl-(gamma-L-Glu)(n+1) + ADP + phosphate + H(+) [RHEA:51904]
  (6R)-5,10-methylenetetrahydrofolyl-(gamma-L-Glu)(n) + L-glutamate + ATP = (6R)-5,10-methylenetetrahydrofolyl-(gamma-L-Glu)(n+1) + ADP + phosphate + H(+) [RHEA:51912]

Not placed at a step:
Other members. Genes: folK (DI396_02850, A0A2V4MU32)

Pathway: tetrahydrofolate biosynthesis (cofactor biosynthesis) in Litorivita pollutaquae.
